Nitrogen metabolism in Aspergillus luchuensis

Class: Energy metabolism. Proteins placed by automatic annotation (unreviewed entries).

Member: glutamate synthase (NADH) (EC 1.4.1.14). Genes: GLT1 (AKAW2_11294S, A0A146F1W4)
  2 L-glutamate + NAD(+) = L-glutamine + 2-oxoglutarate + NADH + H(+) [RHEA:13753]
